Pathway: Taurine and hypotaurine metabolism - Arthrobacter sulfonylureivorans
KEGG pathway asuf00430
Organism: Arthrobacter sulfonylureivorans (Prokaryotes > Bacteria > Actinomycetota > Arthrobacter)
Derived from the reference map by orthology, which does not show that the pathway is active here.
Class: Metabolism > Metabolism of other amino acids

Reactions
* L-Cysteate => Taurine. L-Cysteate <=> Taurine + CO2 (R01682, EC 4.1.1.15). Catalysed by glutamate decarboxylase: MNQ99_10395.
* 2-Oxoglutarate + Taurine => L-Glutamate + Sulfoacetaldehyde. Taurine + 2-Oxoglutarate <=> Sulfoacetaldehyde + L-Glutamate (R01684, EC 2.6.1.55). Catalysed by taurine---2-oxoglutarate transaminase: MNQ99_03565.
* L-Glutamate => 2-Oxoglutarate. L-Glutamate + NAD+ + H2O <=> 2-Oxoglutarate + Ammonia + NADH + H+ (R00243, EC 1.4.1.2). Catalysed by glutamate dehydrogenase: MNQ99_06915.
* L-Alanine <=> Pyruvate. L-Alanine + NAD+ + H2O <=> Pyruvate + Ammonia + NADH + H+ (R00396, EC 1.4.1.1). Catalysed by alanine dehydrogenase: ald (MNQ99_12835).
* 3-Sulfino-L-alanine => Hypotaurine. 3-Sulfino-L-alanine <=> Hypotaurine + CO2 (R02466, EC 4.1.1.15). Catalysed by glutamate decarboxylase: MNQ99_10395.

Compounds on the reference map, across all species
Pyruvate; Acetyl-CoA; L-Glutamate; 2-Oxoglutarate; Acetate; L-Alanine; Acetaldehyde; Sulfite; L-Cysteine; Acetyl phosphate; Taurine; L-Cysteate; Hypotaurine; Sulfoacetaldehyde; 3-Sulfino-L-alanine; Cysteamine; Taurocyamine; N-Phosphotaurocyamine; Taurocholate; 2-Hydroxyethanesulfonate; 5-L-Glutamyl-taurine; Aminoacetaldehyde; Sulfoacetate; Sulfoacetyl-CoA

Related pathways
* Cysteine and methionine metabolism; Cyanoamino acid metabolism; Glutathione metabolism; Pyruvate metabolism; Sulfur metabolism
